L-proline biosynthesis in Rhizobacter terrae

Class: Amino-acid biosynthesis. Proteins placed by automatic annotation (unreviewed entries).

Sub-pathway: L-glutamate 5-semialdehyde from L-glutamate
Step 1 of 2: glutamate 5-kinase (EC 2.7.2.11). Genes: proB (DZC73_19135, A0A3N7JWH4)
  L-glutamate + ATP = L-glutamyl 5-phosphate + ADP [RHEA:14877]
Step 2 of 2: glutamate-5-semialdehyde dehydrogenase (EC 1.2.1.41). Genes: proA (DZC73_22645, A0A3N7HK45)
  L-glutamate 5-semialdehyde + phosphate + NADP(+) = L-glutamyl 5-phosphate + NADPH + H(+) [RHEA:19541]

Sub-pathway: L-proline from L-glutamate 5-semialdehyde
Step 1 of 1: pyrroline-5-carboxylate reductase (EC 1.5.1.2). Genes: proC (DZC73_13170, A0A3N7HPX3)
  L-proline + NAD(+) = (S)-1-pyrroline-5-carboxylate + NADH + 2 H(+) [RHEA:14105]
  L-proline + NADP(+) = (S)-1-pyrroline-5-carboxylate + NADPH + 2 H(+) [RHEA:14109]

Not placed at a step:
Other members. Genes: rocD (DZC73_23230, A0A3N7HKC6)
